L-threonine biosynthesis in Microchloropsis gaditana

Class: Amino-acid biosynthesis. Proteins placed by automatic annotation (unreviewed entries).

Sub-pathway: L-threonine from L-aspartate
Step 1 of 5: aspartate kinase (EC 2.7.2.4); homoserine dehydrogenase (EC 1.1.1.3). Genes: AK (Naga_100001g91, W7U117)
  L-aspartate + ATP = 4-phospho-L-aspartate + ADP [RHEA:23776]
  L-homoserine + NADP(+) = L-aspartate 4-semialdehyde + NADPH + H(+) [RHEA:15761]
Step 2 of 5: aspartate-semialdehyde dehydrogenase (EC 1.2.1.11). Genes: Naga_100022g34 (W7TR88), Naga_100189g5 (W7TSS0)
  L-aspartate 4-semialdehyde + phosphate + NADP(+) = 4-phospho-L-aspartate + NADPH + H(+) [RHEA:24284]
Step 3 of 5: homoserine dehydrogenase (EC 1.1.1.3). Genes: HSDH (Naga_100253g6, W7TUB9)
  L-homoserine + NADP(+) = L-aspartate 4-semialdehyde + NADPH + H(+) [RHEA:15761]
Step 4 of 5: homoserine kinase (EC 2.7.1.39). Genes: Naga_100035g25 (W7UAU3)
  L-homoserine + ATP = O-phospho-L-homoserine + ADP + H(+) [RHEA:13985]

Not placed at a step:
Other members. Genes: TS (Naga_100005g33, W7TYE5), Naga_100004g167 (W7U6D4)
